Pathway: Benzoate degradation - Syntrophotalea carbinolica
KEGG pathway pca00362
Organism: Syntrophotalea carbinolica (Prokaryotes > Bacteria > Thermodesulfobacteriota > Syntrophotalea)
Derived from the reference map by orthology, which does not show that the pathway is active here.
Class: Metabolism > Xenobiotics biodegradation and metabolism

## Reactions
2-Hydroxymuconate <=> gamma-Oxalocrotonate (R03966, EC 5.3.2.6). Catalysed by 4-oxalocrotonate tautomerase: Pcar_0079.
3-Oxoadipate => Succinyl-CoA. 3-Oxoadipate + Acetyl-CoA <=> Acetoacetate + Succinyl-CoA (R13360, EC 2.3.1.318). Catalysed by 3-oxoadipate:acetyl-CoA acetyltransferase: Pcar_2907.
2-Carboxy-2,5-dihydro-5-oxofuran-2-acetate <=> 2-Oxo-2,3-dihydrofuran-5-acetate. 2-Carboxy-2,5-dihydro-5-oxofuran-2-acetate <=> 2-Oxo-2,3-dihydrofuran-5-acetate + CO2 (R03470, EC 4.1.1.44). Catalysed by 4-carboxymuconolactone decarboxylase: Pcar_1079.
(S)-3-Hydroxybutanoyl-CoA => Acetoacetyl-CoA. (S)-3-Hydroxybutanoyl-CoA + NADP+ <=> Acetoacetyl-CoA + NADPH + H+ (R01976, EC 1.1.1.157). Catalysed by 3-hydroxybutyryl-CoA dehydrogenase: Pcar_0349.
